D-ribose degradation in Histoplasma capsulatum G186AR

Class: Carbohydrate metabolism. Proteins placed by automatic annotation (unreviewed entries).

Sub-pathway: D-ribose 5-phosphate from beta-D-ribopyranose
Step 2 of 2: ribokinase (EC 2.7.1.15). Genes: HCBG_06393 (C0NTB3)
  D-ribose + ATP = D-ribose 5-phosphate + ADP + H(+) [RHEA:13697]
